A KEGG organism pathway
Organism: Paraburkholderia atlantica CCGE1002 (Prokaryotes > Bacteria > Betaproteobacteria > Paraburkholderia)
Projected from a reference pathway through KEGG orthologs, so not all of it need apply to this organism.

Reactions:
L-Glutamate => L-Glutamyl 5-phosphate. ATP + L-Glutamate <=> ADP + L-Glutamyl 5-phosphate (R00239, EC 2.7.2.11). Catalysed by glutamate 5-kinase: BC1002_2702.
L-Glutamyl 5-phosphate => L-Glutamate 5-semialdehyde. L-Glutamate 5-semialdehyde + Orthophosphate + NADP+ <=> L-Glutamyl 5-phosphate + NADPH + H+ (R03313, EC 1.2.1.41). Catalysed by glutamate-5-semialdehyde dehydrogenase: BC1002_2639.

The pathway described above: Carbapenem biosynthesis - Paraburkholderia atlantica CCGE1002
KEGG pathway bge00332
Class: Metabolism > Biosynthesis of other secondary metabolites

Carbapenems are broad-spectrum beta-lactam antibiotics, which are often considered as the antibiotics of last resort. A naturally occurring carbapenem, thienamycin, was first discovered in Streptomyces cattleya. This diagram shows how a simple carbapenem, carbapenem-3-carboxylate, is synthesized from malonyl-CoA and pyrroline-5-carboxylate. For structurally complex carbapenems, such as thienamycin, olivanic acid, epi-thienamycin and carbapenems of the OA-6129 group, uncertainty remains about the mechanism and timing for the inversion of the C-5 carbapenam bridgehead, the desaturation of the C-2/C-3 bond and the attachment of the C-2 and C-6 side chains.
